Folate transport and metabolism - Candidatus Electrothrix aestuarii
KEGG pathway eaj04981
Organism: Candidatus Electrothrix aestuarii (Prokaryotes > Bacteria > Thermodesulfobacteriota > Electrothrix)
Derived from the reference map by orthology, which does not show that the pathway is active here.
Only part of this genome's gene assignments is listed here.
Class: Organismal Systems > Digestive system

## Genes
glyA (Q3M24_08295): glycine hydroxymethyltransferase [K00600; EC 2.1.2.1]
